Organism: Onishia taeanensis. Proteins placed by automatic annotation (unreviewed entries).

Sub-pathway: S-adenosylmethioninamine from S-adenosyl-L-methionine
Step 1 of 1: adenosylmethionine decarboxylase (EC 4.1.1.50). Genes: speD (SAMN05216571_102316, A0A1G7PGY4)
  S-adenosyl-L-methionine + H(+) = S-adenosyl 3-(methylsulfanyl)propylamine + CO2 [RHEA:15981]

Pathway: S-adenosylmethioninamine biosynthesis (amine and polyamine biosynthesis) in Onishia taeanensis.
